Organism: Rattus norvegicus (translated from human by orthology)
Evidence: text mining, prediction, high-throughput screens or automatic expansion of pathway diagrams; not curated as such by hand

Text-mined or predicted regulation:
Phosphorylation at Ser487 by Pfkfb4 [Sparser; PMID 33593309]; [this gene product] [Sparser; PMID 33593309]

Target: Ncoa2
Identifier: Q9WUI9
Protein name: Nuclear receptor coactivator 2